# Mannose type O-glycan biosynthesis - Misgurnus anguillicaudatus (oriental weatherfish)
KEGG pathway manu00515
Organism: Misgurnus anguillicaudatus (oriental weatherfish) (Eukaryotes > Animals > Fishes > Cypriniformes)
The steps and any description are KEGG's general ones. This genome's genes are matched to them by orthology.
Class: Metabolism > Glycan biosynthesis and metabolism

[O-glycan biosynthesis, mannose type (core M3) (module M00872, complete in this genome)]
Step 1: Dolichyl phosphate D-mannose + [Protein]-L-serine => (Man)1 (Ser/Thr)1. Dolichyl phosphate D-mannose + [Protein]-L-serine <=> Dolichyl phosphate + G13027 (R07620, EC 2.4.1.109). Catalysed by dolichyl-phosphate-mannose-protein mannosyltransferase: pomt2 (129417991), pomt1 (129440746).
Step 2: (Man)1 (Ser/Thr)1 => (GlcNAc)1 (Man)1 (Ser/Thr)1. UDP-N-acetyl-D-glucosamine + G13027 <=> UDP + G13087 (R11407, EC 2.4.1.312). Catalysed by protein O-mannose beta-1,4-N-acetylglucosaminyltransferase: pomgnt2 (129448743).
Step 3: (GlcNAc)1 (Man)1 (Ser/Thr)1 => O-mannose core M3. G13087 + UDP-N-acetyl-D-galactosamine <=> O-mannose core M3 + UDP (R12292, EC 2.4.1.313). Catalysed by beta-1,3-N-acetylgalactosaminyltransferase 2: b3galnt2 (129415478).
Step 4: O-mannose core M3 => Phospho-core M3. O-mannose core M3 + ATP <=> Phospho-core M3 + ADP (R12293, EC 2.7.1.183). Catalysed by glycoprotein-mannosyl O6-kinase: pomk (129416640).
Step 5: New starting compound: CTP + D-Ribitol 5-phosphate => CDP-ribitol. CTP + D-Ribitol 5-phosphate <=> Diphosphate + CDP-ribitol (R02921, EC 2.7.7.40). Catalysed by D-ribitol-5-phosphate cytidylyltransferase: crppa (129438310).
Step 6: CDP-ribitol + Phospho-core M3 => (GalNAc)1 (GlcNAc)1 (Man)1 (Rib-ol)1 (P)2 (Ser/Thr)1. Phospho-core M3 + CDP-ribitol <=> G13093 + CMP (R12294, EC 2.7.8.-). Catalysed by fukutin: fktn (129440826).
Step 7: (GalNAc)1 (GlcNAc)1 (Man)1 (Rib-ol)1 (P)2 (Ser/Thr)1 => (GalNAc)1 (GlcNAc)1 (Man)1 (Rib-ol)2 (P)3 (Ser/Thr)1. G13093 + CDP-ribitol <=> G13094 + CMP (R12295, EC 2.7.8.-). Catalysed by fukutin-related protein: fkrp (129437717).
Step 8: (GalNAc)1 (GlcNAc)1 (Man)1 (Rib-ol)2 (P)3 (Ser/Thr)1 => (GalNAc)1 (GlcNAc)1 (Man)1 (Rib-ol)2 (Xyl)1 (P)3 (Ser/Thr)1. UDP-D-xylose + G13094 <=> UDP + G13095 (R12244, EC 2.4.2.61). Catalysed by alpha-dystroglycan beta1,4-xylosyltransferase: rxylt1 (129419722).
Step 9: (GalNAc)1 (GlcNAc)1 (Man)1 (Rib-ol)2 (Xyl)1 (P)3 (Ser/Thr)1 => (GalNAc)1 (GlcA)1 (GlcNAc)1 (Man)1 (Rib-ol)2 (Xyl)1 (P)3 (Ser/Thr)1. G13095 + UDP-D-glucuronate <=> G13096 + UDP (R12296, EC 2.4.1.-). Catalysed by beta-1,4-glucuronyltransferase 1: b4gat1 (129436930).
Step 10: (GalNAc)1 (GlcA)1 (GlcNAc)1 (Man)1 (Rib-ol)2 (Xyl)1 (P)3 (Ser/Thr)1 => (GalNAc)1 (GlcA)1 (GlcNAc)1 (Man)1 (Rib-ol)2 (Xyl)2 (P)3 (Ser/Thr)1. G13096 + UDP-D-xylose <=> G13097 + UDP (R12297, EC 2.4.2.-). Catalysed by glycosyltransferase-like protein LARGE: large2 (129418849), 129432631, large1 (129432675).
Step 11: (GalNAc)1 (GlcA)1 (GlcNAc)1 (Man)1 (Rib-ol)2 (Xyl)2 (P)3 (Ser/Thr)1 => (GalNAc)1 (GlcA)2 (GlcNAc)1 (Man)1 (Rib-ol)2 (Xyl)2 (P)3 (Ser/Thr)1. G13097 + UDP-D-glucuronate <=> G13098 + UDP (R12298, EC 2.4.1.-). Catalysed by glycosyltransferase-like protein LARGE: large2, 129432631, large1.

[Further reactions]
* (Man)1 (Ser/Thr)1 => (GlcNAc)1 (Man)1 (Ser/Thr)1. UDP-N-acetyl-D-glucosamine + G13027 <=> UDP + G13026 (R07619, EC 2.4.1.-). Catalysed by beta-1,2-N-acetylglucosaminyltransferase: pomgnt1 (129450798).
* (GlcNAc)1 (Man)1 (Ser/Thr)1 => (GlcNAc)2 (Man)1 (Ser/Thr)1. UDP-N-acetyl-D-glucosamine + G13026 <=> UDP + G13028 (R07621, EC 2.4.1.-). Catalysed by mannosyl alpha-1,6-glycoprotein beta-1,6-N-acetyl-glucosaminyltransferase, isozyme B: mgat5b (129427380).

[Other genes on the map]
* b3gat1a (129419116): galactosylgalactosylxylosylprotein 3-beta-glucuronosyltransferase 1 isoform X1 [K00735; EC 2.4.1.135]
* b3gat1b (129446651): galactosylgalactosylxylosylprotein 3-beta-glucuronosyltransferase 1 isoform X1 [K00735; EC 2.4.1.135]
* st3gal3b (129442481): ST3 beta-galactoside alpha-2,3-sialyltransferase 3b isoform X1 [K00781; EC 2.4.3.6]
* st3gal3a (129450396): ST3 beta-galactoside alpha-2,3-sialyltransferase 3a isoform X1 [K00781; EC 2.4.3.6]
* 129414503: 4-galactosyl-N-acetylglucosaminide 3-alpha-L-fucosyltransferase 9-like [K03663; EC 2.4.1.152]
* 129414504: 4-galactosyl-N-acetylglucosaminide 3-alpha-L-fucosyltransferase 9-like [K03663; EC 2.4.1.152]
* 129414505: 4-galactosyl-N-acetylglucosaminide 3-alpha-L-fucosyltransferase 9-like [K03663; EC 2.4.1.152]
* 129414506: 4-galactosyl-N-acetylglucosaminide 3-alpha-L-fucosyltransferase 9-like [K03663; EC 2.4.1.152]
* 129414507: 4-galactosyl-N-acetylglucosaminide 3-alpha-L-fucosyltransferase 9-like [K03663; EC 2.4.1.152]
* 129414509: 4-galactosyl-N-acetylglucosaminide 3-alpha-L-fucosyltransferase 9 [K03663; EC 2.4.1.152]
* 129414510: 4-galactosyl-N-acetylglucosaminide 3-alpha-L-fucosyltransferase 9-like [K03663; EC 2.4.1.152]
* 129414765: 4-galactosyl-N-acetylglucosaminide 3-alpha-L-fucosyltransferase 9-like [K03663; EC 2.4.1.152]
* 129414889: 4-galactosyl-N-acetylglucosaminide 3-alpha-L-fucosyltransferase 9-like [K03663; EC 2.4.1.152]
* 129416899: 4-galactosyl-N-acetylglucosaminide 3-alpha-L-fucosyltransferase 9-like [K03663; EC 2.4.1.152]
* 129417693: 4-galactosyl-N-acetylglucosaminide 3-alpha-L-fucosyltransferase 9-like [K03663; EC 2.4.1.152]
* fut9a (129417874): 4-galactosyl-N-acetylglucosaminide 3-alpha-L-fucosyltransferase 9 [K03663; EC 2.4.1.152]
* 129429740: 4-galactosyl-N-acetylglucosaminide 3-alpha-L-fucosyltransferase 9 [K03663; EC 2.4.1.152]
* 129430475: 4-galactosyl-N-acetylglucosaminide 3-alpha-L-fucosyltransferase 9-like [K03663; EC 2.4.1.152]
* 129430481: 4-galactosyl-N-acetylglucosaminide 3-alpha-L-fucosyltransferase 9-like [K03663; EC 2.4.1.152]
* 129443847: 4-galactosyl-N-acetylglucosaminide 3-alpha-L-fucosyltransferase 9 [K03663; EC 2.4.1.152]
* b4galt1l (129422271): beta-1,4-galactosyltransferase 1 [K07966; EC 2.4.1.22, 2.4.1.90, 2.4.1.38, 2.4.1.-]
* b4galt1 (129444864): beta-1,4-galactosyltransferase 1 [K07966; EC 2.4.1.22, 2.4.1.90, 2.4.1.38, 2.4.1.-]
* b4galt2 (129442028): beta-1,4-galactosyltransferase 2 [K07967; EC 2.4.1.22, 2.4.1.90, 2.4.1.38, 2.4.1.-]
* b4galt3 (129431398): beta-1,4-galactosyltransferase 3 isoform X1 [K07968; EC 2.4.1.90, 2.4.1.38, 2.4.1.-]
* 129448542: beta-1,4-galactosyltransferase 3 [K07968; EC 2.4.1.90, 2.4.1.38, 2.4.1.-]
* chst10 (129444543): carbohydrate sulfotransferase 10 isoform X1 [K09674; EC 2.8.2.-]
* b3gat2 (129415443): galactosylgalactosylxylosylprotein 3-beta-glucuronosyltransferase 2 [K10157; EC 2.4.1.135]

[Modules complete in this genome]
* O-glycan biosynthesis, mannose type (core M3) (M00872)
